# Protein export - Flavobacterium azooxidireducens
KEGG pathway faz03060
Organism: Flavobacterium azooxidireducens (Prokaryotes > Bacteria > Bacteroidota > Flavobacterium)
Projected from a reference pathway through KEGG orthologs, so not all of it need apply to this organism.
Class: Genetic Information Processing > Folding, sorting and degradation

The protein export is the active transport of proteins from the cytoplasm to the exterior of the cell, or to the periplasmic compartment in Gram-negative bacteria. The sec dependent pathway is the general protein export system that transports newly synthesized proteins into or across the cell membrane. The translocation channel is formed from a conserved trimeric membrane protein complex, called the Sec61/SecY complex. The twin-arginine translocation (Tat) pathway is another protein transport system that transports folded proteins in bacteria, archaea, and chloroplasts. Many Tat systems comprise three functionally different membrane proteins, TatA, TatB, and TatC, but TatA and TatE seem to have overlapping functions, with TatA having by far the more important role.

## Genes
* secY (M0M57_09985): preprotein translocase subunit SecY [K03076]
* secE (M0M57_02360): preprotein translocase subunit SecE [K03073]
* secG (M0M57_03385): preprotein translocase subunit SecG [K03075]
* secDF (M0M57_13120): protein translocase subunit SecDF [K12257]
* yajC (M0M57_16200): preprotein translocase subunit YajC [K03210]
* yidC (M0M57_12585): membrane protein insertase YidC [K03217]
* secA (M0M57_01755): preprotein translocase subunit SecA [K03070; EC 7.4.2.8]
* ffh (M0M57_10760): signal recognition particle protein [K03106; EC 3.6.5.4]
* ffs (M0M57_12565): signal recognition particle sRNA small type [K01983]
* ftsY (M0M57_01655): signal recognition particle-docking protein FtsY [K03110]
* M0M57_03850: twin-arginine translocase TatA/TatE family subunit [K03116]
* M0M57_06655: twin-arginine translocase TatA/TatE family subunit [K03116]
* tatC (M0M57_02165): twin-arginine translocase subunit TatC [K03118]
* lepB (M0M57_10980): signal peptidase I [K03100; EC 3.4.21.89]
* M0M57_07155: lipoprotein signal peptidase [K03101; EC 3.4.23.36]
